Anthocyanin biosynthesis in Lentilactobacillus kefiri
Subsystem of Lactobacillus kefiri strain KR (Tjmoutinho/Lactobacillus), a genome-scale metabolic model of Lentilactobacillus kefiri. It holds 6 reactions and 1 gene.
The model file names no subsystems; reactions are grouped by the subsystem or pathway that their identifiers have in BiGG, VMH, KEGG or MetaCyc, so a group may be only a fragment of its pathway.

1. hydroxycinnamoyl-CoA:anthocyanidin 3,5-diglucoside 5-O-glucoside-6'''-O-hydroxycinnamoyltransferase, EC 2.3.1.153
   4-Coumaroyl-CoA + Pelargonin <=> CoA + Pelargonidin 3-O-beta-D-glucoside 5-O-(6-coumaroyl-beta-D-glucoside)  (cytosol)
   Genes: 33962_._3_._peg_._119

2. hydroxycinnamoyl-CoA:anthocyanidin 3,5-diglucoside 5-O-glucoside-6'''-O-hydroxycinnamoyltransferase, EC 2.3.1.153
   Caffeoyl-CoA + Cyanin <=> CoA + Cyanidin 3-glucoside 5-caffeoylglucoside  (cytosol)
   Genes: 33962_._3_._peg_._119

3. hydroxycinnamoyl-CoA:anthocyanidin 3,5-diglucoside 5-O-glucoside-6'''-O-hydroxycinnamoyltransferase, EC 2.3.1.153
   Caffeoyl-CoA + Delphin <=> CoA + Delphinidin 3-glucoside 5-caffoyl-glucoside  (cytosol)
   Genes: 33962_._3_._peg_._119

4. hydroxycinnamoyl-CoA:anthocyanidin 3,5-diglucoside 5-O-glucoside-6'''-O-hydroxycinnamoyltransferase, EC 2.3.1.153
   4-Coumaroyl-CoA + Delphin <=> CoA + Delphinidin 3-O-beta-D-glucoside 5-O-(6-coumaroyl-beta-D-glucoside)  (cytosol)
   Genes: 33962_._3_._peg_._119

5. hydroxycinnamoyl-CoA:anthocyanidin 3,5-diglucoside 5-O-glucoside-6'''-O-hydroxycinnamoyltransferase, EC 2.3.1.153
   Caffeoyl-CoA + Pelargonin <=> CoA + Pelargonidin 3-glucoside 5-caffeoylglucoside  (cytosol)
   Genes: 33962_._3_._peg_._119

6. hydroxycinnamoyl-CoA:anthocyanidin 3,5-diglucoside 5-O-glucoside-6'''-O-hydroxycinnamoyltransferase, EC 2.3.1.153
   4-Coumaroyl-CoA + Cyanin <=> CoA + Cyanidin 3-O-beta-D-glucoside 5-O-(6-coumaroyl-beta-D-glucoside)  (cytosol)
   Genes: 33962_._3_._peg_._119